RNA polymerase - Streptococcus canis
KEGG pathway scai03020
Organism: Streptococcus canis (Prokaryotes > Bacteria > Bacilli > Streptococcus)
Genes are placed on KEGG's reference pathway by orthology. The organism may not use every step.
Class: Genetic Information Processing > Transcription

Genes
- rpoB (NCTC12191_00415): DNA-directed RNA polymerase subunit beta [K03043; EC 2.7.7.6]
- rpoC (NCTC12191_00414): DNA-directed RNA polymerase subunit beta' [K03046; EC 2.7.7.6]
- rpoA (NCTC12191_00490): DNA-directed RNA polymerase alpha subunit [K03040; EC 2.7.7.6]
- rpoZ (NCTC12191_01115): DNA-directed RNA polymerase subunit omega [K03060; EC 2.7.7.6]
- rpoE (NCTC12191_00231): DNA-directed RNA polymerase delta subunit [K03048]
